One subsystem of EMBL GEMs Bacillus alcalophilus ATCC 27647 CGMCC 1 3604 AV1934, a genome-scale metabolic model of Bacillus alcalophilus ATCC 27647 CGMCC 1 3604 AV1934: 21 reactions and 12 genes.
The model file names no subsystems; reactions are grouped by the subsystem or pathway that their identifiers have in BiGG, VMH, KEGG or MetaCyc, so a group may be only a fragment of its pathway.

1. Calcium / sodium antiporter (1:1)
   Calcium [cytosol] + Sodium [periplasm] ⇌ Sodium [cytosol] + Calcium [periplasm]
   Genes: WP_003322467.1

2. Cadmium (+2) transport in via permease (no H+)
   Cadmium [periplasm] → Cadmium [cytosol]

3. Chloride transport out via proton antiport (2:1) (periplasm)
   H+ [cytosol] + 2 Chloride [periplasm] → 2 Chloride [cytosol] + H+ [periplasm]

4. Cobalt (Co+2) ABC transporter (periplasm)
   ATP [cytosol] + Co2+ [cytosol] + H2O [cytosol] → ADP [cytosol] + H+ [cytosol] + Phosphate [cytosol] + Co2+ [periplasm]
   Genes: WP_003322823.1

5. Cuprous Oxidase (Cu+1), EC 1.16.3
   4 Cu+ + 4 H+ + O2 → 4 Cu2+ + 2 H2O  (periplasm)
   Genes: WP_003320510.1 or WP_003322883.1

6. Copper transport in via permease (no H+)
   Cu2+ [periplasm] → Cu2+ [cytosol]

7. FMNH2-dependent monooxygenase, EC 1.14.14.5
   Reduced FMN + Isethionic acid + O2 → FMN + Glycolaldehyde + H+ + H2O + Sulfite  (cytosol)
   Genes: WP_003323375.1

8. FMNH2-dependent monooxygenase (methanesulfonate), EC 1.14.14.5
   Reduced FMN + Methanesulfonate + O2 → Formaldehyde + FMN + H+ + H2O + Sulfite  (cytosol)
   Genes: WP_003323375.1

9. FMNH2-dependent monooxygenase (ethanesulfonate)
   Ethanesulfonate + Reduced FMN + O2 → Acetaldehyde + FMN + H+ + H2O + Sulfite  (cytosol)
   Genes: WP_003323375.1

10. Iron (II) transport via ABC system (periplasm)
   ATP [cytosol] + H2O [cytosol] + Fe2+ [periplasm] → ADP [cytosol] + Fe2+ [cytosol] + H+ [cytosol] + Phosphate [cytosol]
   Genes: WP_003320574.1

11. Fe-enterobactin transport via ABC system (periplasm), EC 3.6.3.34
   ATP [cytosol] + H2O [cytosol] + Fe-enterobactin [periplasm] → ADP [cytosol] + Fe-enterobactin [cytosol] + H+ [cytosol] + Phosphate [cytosol]

12. Fe-enterobactin reduction (Fe(III)-unloading)
   2 Fe-enterobactin + Reduced FMN → 2 Enterochelin + 2 Fe2+ + FMN + 2 H+  (cytosol)

13. Enterochelin transport (secretion periplasm)
   Enterochelin [periplasm] + H+ [periplasm] → H+ [cytosol] + Enterochelin [extracellular space]

14. Ferroxidase, EC 1.16.3.1
   4 Fe2+ + 4 H+ + O2 → 4 Fe3+ + 2 H2O  (periplasm)
   Genes: WP_003320510.1 or WP_003322883.1

15. Potassium transport out via proton antiport (periplasm)
   Potassium [cytosol] + H+ [periplasm] → H+ [cytosol] + Potassium [periplasm]
   Genes: WP_004427970.1

16. Molybdate transport via ABC system (periplasm), EC 3.6.3.29
   ATP [cytosol] + H2O [cytosol] + Molybdate [periplasm] → ADP [cytosol] + H+ [cytosol] + Molybdate [cytosol] + Phosphate [cytosol]
   Genes: WP_003323369.1 and WP_003323370.1 and WP_003323371.1 and WP_003323675.1

17. Sodium transport out via proton antiport (cytoplasm to periplasm)
   Sodium [cytosol] + H+ [periplasm] → H+ [cytosol] + Sodium [periplasm]
   Genes: WP_003322122.1 or WP_004427970.1

18. Ammonia reversible transport (periplasm)
   Ammonium [periplasm] ⇌ Ammonium [cytosol]
   Genes: none (spontaneous)

19. O2 transport via diffusion (periplasm)
   O2 [periplasm] ⇌ O2 [cytosol]
   Genes: none (spontaneous)

20. Sulfate transport via ABC system (periplasm), EC 3.6.3.25
   ATP [cytosol] + H2O [cytosol] + Sulfate [periplasm] → ADP [cytosol] + H+ [cytosol] + Phosphate [cytosol] + Sulfate [cytosol]
   Genes: WP_003323369.1 and WP_003323370.1 and WP_003323371.1 and WP_003323675.1

21. Thiosulfate transport via ABC system (periplasm), EC 3.6.3.25
   ATP [cytosol] + H2O [cytosol] + Thiosulfate [periplasm] → ADP [cytosol] + H+ [cytosol] + Phosphate [cytosol] + Thiosulfate [cytosol]
   Genes: WP_003323369.1 and WP_003323370.1 and WP_003323371.1 and WP_003323675.1

Genes: WP_003322467.1, WP_003322823.1, WP_003320510.1, WP_003322883.1, WP_003323375.1, WP_003320574.1, WP_004427970.1, WP_003323369.1, WP_003323370.1, WP_003323371.1, WP_003323675.1, WP_003322122.1

Subsystem: Inorganic Ion Transport and Metabolism